A KEGG organism pathway
Organism: Amphritea japonica (Prokaryotes > Bacteria > other Gammaproteobacteria > Amphritea)
Genes are placed on KEGG's reference pathway by orthology. The organism may not use every step.

Reaction sequence 1
1. Acetyl-[acyl-carrier protein] + Malonyl-[acyl-carrier protein] => Acetoacetyl-[acp]. Acetyl-[acyl-carrier protein] + Malonyl-[acyl-carrier protein] <=> Acetoacetyl-[acp] + CO2 + Acyl-carrier protein (R04355, EC 2.3.1.179, 2.3.1.41). Catalysed by 3-oxoacyl-[acyl-carrier-protein] synthase I: fabB (AMJAP_3162); 3-oxoacyl-[acyl-carrier-protein] synthase II: fabF (AMJAP_1615).
2. Acetoacetyl-[acp] <=> (3R)-3-Hydroxybutanoyl-[acyl-carrier protein]. (3R)-3-Hydroxybutanoyl-[acyl-carrier protein] + NADP+ <=> Acetoacetyl-[acp] + NADPH + H+ (R04533, EC 1.1.1.100). Catalysed by 3-oxoacyl-[acyl-carrier protein] reductase: AMJAP_1613, AMJAP_2662.
3. (3R)-3-Hydroxybutanoyl-[acyl-carrier protein] <=> But-2-enoyl-[acyl-carrier protein]. (3R)-3-Hydroxybutanoyl-[acyl-carrier protein] <=> But-2-enoyl-[acyl-carrier protein] + H2O (R04428, EC 4.2.1.59). Catalysed by 3-hydroxyacyl-[acyl-carrier protein] dehydratase / trans-2-decenoyl-[acyl-carrier protein] isomerase: fabA (AMJAP_3161); 3-hydroxyacyl-[acyl-carrier-protein] dehydratase: fabZ (AMJAP_0483).
4. But-2-enoyl-[acyl-carrier protein] <=> Butyryl-[acp]. Butyryl-[acp] + NAD+ <=> But-2-enoyl-[acyl-carrier protein] + NADH + H+ (R04429, EC 1.3.1.9). Catalysed by enoyl-[acyl-carrier protein] reductase I: fabI (AMJAP_3295); enoyl-[acyl-carrier protein] reductase / trans-2-enoyl-CoA reductase (NAD+): fabV (AMJAP_2002). Alternatively: Butyryl-[acp] + NADP+ <=> But-2-enoyl-[acyl-carrier protein] + NADPH + H+ (R04430, EC 1.3.1.10). Catalysed by enoyl-[acyl-carrier protein] reductase I: fabI.
5. Butyryl-[acp] + Malonyl-[acyl-carrier protein] => 3-Oxohexanoyl-[acp]. Butyryl-[acp] + Malonyl-[acyl-carrier protein] <=> 3-Oxohexanoyl-[acp] + CO2 + Acyl-carrier protein (R04952, EC 2.3.1.179, 2.3.1.41). Catalysed by 3-oxoacyl-[acyl-carrier-protein] synthase I: fabB; 3-oxoacyl-[acyl-carrier-protein] synthase II: fabF.
6. 3-Oxohexanoyl-[acp] <=> (3R)-3-Hydroxyhexanoyl-[acyl-carrier protein]. (3R)-3-Hydroxyhexanoyl-[acyl-carrier protein] + NADP+ <=> 3-Oxohexanoyl-[acp] + NADPH + H+ (R04953, EC 1.1.1.100). Catalysed by 3-oxoacyl-[acyl-carrier protein] reductase: AMJAP_1613, AMJAP_2662.
7. (3R)-3-Hydroxyhexanoyl-[acyl-carrier protein] <=> trans-Hex-2-enoyl-[acp]. (3R)-3-Hydroxyhexanoyl-[acyl-carrier protein] <=> trans-Hex-2-enoyl-[acp] + H2O (R04954, EC 4.2.1.59). Catalysed by 3-hydroxyacyl-[acyl-carrier protein] dehydratase / trans-2-decenoyl-[acyl-carrier protein] isomerase: fabA; 3-hydroxyacyl-[acyl-carrier-protein] dehydratase: fabZ.
8. trans-Hex-2-enoyl-[acp] <=> Hexanoyl-[acp]. Hexanoyl-[acp] + NAD+ <=> trans-Hex-2-enoyl-[acp] + NADH + H+ (R04955, EC 1.3.1.9). Catalysed by enoyl-[acyl-carrier protein] reductase I: fabI; enoyl-[acyl-carrier protein] reductase / trans-2-enoyl-CoA reductase (NAD+): fabV. Alternatively: Hexanoyl-[acp] + NADP+ <=> trans-Hex-2-enoyl-[acp] + NADPH + H+ (R04956, EC 1.3.1.10). Catalysed by enoyl-[acyl-carrier protein] reductase I: fabI.
9. Hexanoyl-[acp] + Malonyl-[acyl-carrier protein] => 3-Oxooctanoyl-[acp]. Hexanoyl-[acp] + Malonyl-[acyl-carrier protein] <=> 3-Oxooctanoyl-[acp] + CO2 + Acyl-carrier protein (R04957, EC 2.3.1.179, 2.3.1.41). Catalysed by 3-oxoacyl-[acyl-carrier-protein] synthase I: fabB; 3-oxoacyl-[acyl-carrier-protein] synthase II: fabF.
10. 3-Oxooctanoyl-[acp] <=> (3R)-3-Hydroxyoctanoyl-[acyl-carrier protein]. (3R)-3-Hydroxyoctanoyl-[acyl-carrier protein] + NADP+ <=> 3-Oxooctanoyl-[acp] + NADPH + H+ (R04536, EC 1.1.1.100). Catalysed by 3-oxoacyl-[acyl-carrier protein] reductase: AMJAP_1613, AMJAP_2662.
11. (3R)-3-Hydroxyoctanoyl-[acyl-carrier protein] <=> trans-Oct-2-enoyl-[acp]. (3R)-3-Hydroxyoctanoyl-[acyl-carrier protein] <=> trans-Oct-2-enoyl-[acp] + H2O (R04537, EC 4.2.1.59). Catalysed by 3-hydroxyacyl-[acyl-carrier protein] dehydratase / trans-2-decenoyl-[acyl-carrier protein] isomerase: fabA; 3-hydroxyacyl-[acyl-carrier-protein] dehydratase: fabZ.
12. trans-Oct-2-enoyl-[acp] <=> Octanoyl-[acp]. Octanoyl-[acp] + NAD+ <=> trans-Oct-2-enoyl-[acp] + NADH + H+ (R04958, EC 1.3.1.9). Catalysed by enoyl-[acyl-carrier protein] reductase I: fabI; enoyl-[acyl-carrier protein] reductase / trans-2-enoyl-CoA reductase (NAD+): fabV. Alternatively: Octanoyl-[acp] + NADP+ <=> trans-Oct-2-enoyl-[acp] + NADPH + H+ (R04959, EC 1.3.1.10). Catalysed by enoyl-[acyl-carrier protein] reductase I: fabI.
13. Octanoyl-[acp] + Malonyl-[acyl-carrier protein] => 3-Oxodecanoyl-[acp]. Octanoyl-[acp] + Malonyl-[acyl-carrier protein] <=> 3-Oxodecanoyl-[acp] + CO2 + Acyl-carrier protein (R04960, EC 2.3.1.179, 2.3.1.41). Catalysed by 3-oxoacyl-[acyl-carrier-protein] synthase I: fabB; 3-oxoacyl-[acyl-carrier-protein] synthase II: fabF.
14. 3-Oxodecanoyl-[acp] <=> (3R)-3-Hydroxydecanoyl-[acyl-carrier protein]. (3R)-3-Hydroxydecanoyl-[acyl-carrier protein] + NADP+ <=> 3-Oxodecanoyl-[acp] + NADPH (R04534, EC 1.1.1.100). Catalysed by 3-oxoacyl-[acyl-carrier protein] reductase: AMJAP_1613, AMJAP_2662.
15. (3R)-3-Hydroxydecanoyl-[acyl-carrier protein] <=> trans-Dec-2-enoyl-[acp]. (3R)-3-Hydroxydecanoyl-[acyl-carrier protein] <=> trans-Dec-2-enoyl-[acp] + H2O (R04535, EC 4.2.1.59). Catalysed by 3-hydroxyacyl-[acyl-carrier protein] dehydratase / trans-2-decenoyl-[acyl-carrier protein] isomerase: fabA; 3-hydroxyacyl-[acyl-carrier-protein] dehydratase: fabZ.
16. trans-Dec-2-enoyl-[acp] <=> Decanoyl-[acp]. Decanoyl-[acp] + NAD+ <=> trans-Dec-2-enoyl-[acp] + NADH + H+ (R04961, EC 1.3.1.9). Catalysed by enoyl-[acyl-carrier protein] reductase I: fabI; enoyl-[acyl-carrier protein] reductase / trans-2-enoyl-CoA reductase (NAD+): fabV. Alternatively: Decanoyl-[acp] + NADP+ <=> trans-Dec-2-enoyl-[acp] + NADPH + H+ (R04962, EC 1.3.1.10). Catalysed by enoyl-[acyl-carrier protein] reductase I: fabI.
17. Decanoyl-[acp] + Malonyl-[acyl-carrier protein] => 3-Oxododecanoyl-[acp]. Decanoyl-[acp] + Malonyl-[acyl-carrier protein] <=> 3-Oxododecanoyl-[acp] + CO2 + Acyl-carrier protein (R04963, EC 2.3.1.179, 2.3.1.41). Catalysed by 3-oxoacyl-[acyl-carrier-protein] synthase I: fabB; 3-oxoacyl-[acyl-carrier-protein] synthase II: fabF.
18. 3-Oxododecanoyl-[acp] <=> (3R)-3-Hydroxydodecanoyl-[acyl-carrier protein]. (3R)-3-Hydroxydodecanoyl-[acyl-carrier protein] + NADP+ <=> 3-Oxododecanoyl-[acp] + NADPH + H+ (R04964, EC 1.1.1.100). Catalysed by 3-oxoacyl-[acyl-carrier protein] reductase: AMJAP_1613, AMJAP_2662.
19. (3R)-3-Hydroxydodecanoyl-[acyl-carrier protein] <=> trans-Dodec-2-enoyl-[acp]. (3R)-3-Hydroxydodecanoyl-[acyl-carrier protein] <=> trans-Dodec-2-enoyl-[acp] + H2O (R04965, EC 4.2.1.59). Catalysed by 3-hydroxyacyl-[acyl-carrier protein] dehydratase / trans-2-decenoyl-[acyl-carrier protein] isomerase: fabA; 3-hydroxyacyl-[acyl-carrier-protein] dehydratase: fabZ.
20. trans-Dodec-2-enoyl-[acp] <=> Dodecanoyl-[acyl-carrier protein]. Dodecanoyl-[acyl-carrier protein] + NAD+ <=> trans-Dodec-2-enoyl-[acp] + NADH + H+ (R04724, EC 1.3.1.9). Catalysed by enoyl-[acyl-carrier protein] reductase I: fabI; enoyl-[acyl-carrier protein] reductase / trans-2-enoyl-CoA reductase (NAD+): fabV. Alternatively: Dodecanoyl-[acyl-carrier protein] + NADP+ <=> trans-Dodec-2-enoyl-[acp] + NADPH + H+ (R04725, EC 1.3.1.10). Catalysed by enoyl-[acyl-carrier protein] reductase I: fabI.
21. Dodecanoyl-[acyl-carrier protein] + Malonyl-[acyl-carrier protein] => 3-Oxotetradecanoyl-[acp]. Dodecanoyl-[acyl-carrier protein] + Malonyl-[acyl-carrier protein] <=> 3-Oxotetradecanoyl-[acp] + CO2 + Acyl-carrier protein (R04726, EC 2.3.1.179, 2.3.1.41). Catalysed by 3-oxoacyl-[acyl-carrier-protein] synthase I: fabB; 3-oxoacyl-[acyl-carrier-protein] synthase II: fabF.
22. 3-Oxotetradecanoyl-[acp] <=> (3R)-3-Hydroxytetradecanoyl-[acyl-carrier protein]. (3R)-3-Hydroxytetradecanoyl-[acyl-carrier protein] + NADP+ <=> 3-Oxotetradecanoyl-[acp] + NADPH + H+ (R04566, EC 1.1.1.100). Catalysed by 3-oxoacyl-[acyl-carrier protein] reductase: AMJAP_1613, AMJAP_2662.
23. (3R)-3-Hydroxytetradecanoyl-[acyl-carrier protein] <=> trans-Tetradec-2-enoyl-[acp]. (3R)-3-Hydroxytetradecanoyl-[acyl-carrier protein] <=> trans-Tetradec-2-enoyl-[acp] + H2O (R04568, EC 4.2.1.59). Catalysed by 3-hydroxyacyl-[acyl-carrier protein] dehydratase / trans-2-decenoyl-[acyl-carrier protein] isomerase: fabA; 3-hydroxyacyl-[acyl-carrier-protein] dehydratase: fabZ.
24. trans-Tetradec-2-enoyl-[acp] <=> Tetradecanoyl-[acp]. Tetradecanoyl-[acp] + NAD+ <=> trans-Tetradec-2-enoyl-[acp] + NADH + H+ (R04966, EC 1.3.1.9). Catalysed by enoyl-[acyl-carrier protein] reductase I: fabI; enoyl-[acyl-carrier protein] reductase / trans-2-enoyl-CoA reductase (NAD+): fabV. Alternatively: Tetradecanoyl-[acp] + NADP+ <=> trans-Tetradec-2-enoyl-[acp] + NADPH + H+ (R04967, EC 1.3.1.10). Catalysed by enoyl-[acyl-carrier protein] reductase I: fabI.
25. Tetradecanoyl-[acp] + Malonyl-[acyl-carrier protein] => 3-Oxohexadecanoyl-[acp]. Tetradecanoyl-[acp] + Malonyl-[acyl-carrier protein] <=> 3-Oxohexadecanoyl-[acp] + CO2 + Acyl-carrier protein (R04968, EC 2.3.1.179, 2.3.1.41). Catalysed by 3-oxoacyl-[acyl-carrier-protein] synthase I: fabB; 3-oxoacyl-[acyl-carrier-protein] synthase II: fabF.
26. 3-Oxohexadecanoyl-[acp] <=> (3R)-3-Hydroxypalmitoyl-[acyl-carrier protein]. (3R)-3-Hydroxypalmitoyl-[acyl-carrier protein] + NADP+ <=> 3-Oxohexadecanoyl-[acp] + NADPH + H+ (R04543, EC 1.1.1.100). Catalysed by 3-oxoacyl-[acyl-carrier protein] reductase: AMJAP_1613, AMJAP_2662.
27. (3R)-3-Hydroxypalmitoyl-[acyl-carrier protein] <=> trans-Hexadec-2-enoyl-[acp]. (3R)-3-Hydroxypalmitoyl-[acyl-carrier protein] <=> trans-Hexadec-2-enoyl-[acp] + H2O (R04544, EC 4.2.1.59). Catalysed by 3-hydroxyacyl-[acyl-carrier protein] dehydratase / trans-2-decenoyl-[acyl-carrier protein] isomerase: fabA; 3-hydroxyacyl-[acyl-carrier-protein] dehydratase: fabZ.
28. trans-Hexadec-2-enoyl-[acp] <=> Hexadecanoyl-[acp]. Hexadecanoyl-[acp] + NAD+ <=> trans-Hexadec-2-enoyl-[acp] + NADH + H+ (R04969, EC 1.3.1.9). Catalysed by enoyl-[acyl-carrier protein] reductase I: fabI; enoyl-[acyl-carrier protein] reductase / trans-2-enoyl-CoA reductase (NAD+): fabV. Alternatively: Hexadecanoyl-[acp] + NADP+ <=> trans-Hexadec-2-enoyl-[acp] + NADPH + H+ (R04970, EC 1.3.1.10). Catalysed by enoyl-[acyl-carrier protein] reductase I: fabI.

Reaction sequence 2 (genes listed for only part of it)
1. Acetyl-CoA <=> Malonyl-CoA. ATP + Acetyl-CoA + HCO3- <=> ADP + Orthophosphate + Malonyl-CoA (R00742, EC 6.4.1.2). Catalysed by acetyl-CoA carboxylase, biotin carboxylase subunit: accC (AMJAP_2742); acetyl-CoA carboxylase carboxyl transferase subunit alpha: accA (AMJAP_0488); acetyl-CoA carboxylase carboxyl transferase subunit beta: accD (AMJAP_1790); acetyl-CoA carboxylase biotin carboxyl carrier protein: accB (AMJAP_2741).
2. Malonyl-CoA => Malonyl-[acyl-carrier protein]. Malonyl-CoA + Acyl-carrier protein <=> CoA + Malonyl-[acyl-carrier protein] (R01626, EC 2.3.1.39). Catalysed by [acyl-carrier-protein] S-malonyltransferase: fabD (AMJAP_1612).
3. From the substrate of step 1: Acetyl-CoA => Acetyl-[acyl-carrier protein]. Reaction R01624. No gene is listed for this step.
4. Acetyl-[acyl-carrier protein] + Malonyl-[acyl-carrier protein] => Acetoacetyl-[acp]. Reaction R04355 (fabB, fabF), as in step 1 of reaction sequence 1.
* Alternative to steps 3-4: Acetyl-CoA + Malonyl-[acyl-carrier protein] => Acetoacetyl-[acp]. Acetyl-CoA + Malonyl-[acyl-carrier protein] <=> Acetoacetyl-[acp] + CoA + CO2 (R10707, EC 2.3.1.180). Catalysed by acetoacetyl-[acyl-carrier protein] synthase: AMJAP_0465.

Further reactions
* Hexadecanoic acid => Palmitoyl-CoA. ATP + Hexadecanoic acid + CoA <=> AMP + Palmitoyl-CoA + Diphosphate (R01280, EC 6.2.1.3). Catalysed by long-chain-fatty-acid---CoA ligase: fadD (AMJAP_2917).
* Acyl-[acyl-carrier protein] + Malonyl-[acyl-carrier protein] => 3-Oxoacyl-[acyl-carrier protein]. Acyl-[acyl-carrier protein] + Malonyl-[acyl-carrier protein] <=> 3-Oxoacyl-[acyl-carrier protein] + CO2 + Acyl-carrier protein (R02768, EC 2.3.1.179, 2.3.1.41). Catalysed by 3-oxoacyl-[acyl-carrier-protein] synthase I: fabB; 3-oxoacyl-[acyl-carrier-protein] synthase II: fabF.
* 3-Oxoacyl-[acyl-carrier protein] <=> (3R)-3-Hydroxyacyl-[acyl-carrier protein]. (3R)-3-Hydroxyacyl-[acyl-carrier protein] + NADP+ <=> 3-Oxoacyl-[acyl-carrier protein] + NADPH + H+ (R02767, EC 1.1.1.100). Catalysed by 3-oxoacyl-[acyl-carrier protein] reductase: AMJAP_1613, AMJAP_2662.
* (3R)-3-Hydroxyacyl-[acyl-carrier protein] <=> trans-2,3-Dehydroacyl-[acyl-carrier protein]. (3R)-3-Hydroxyacyl-[acyl-carrier protein] <=> trans-2,3-Dehydroacyl-[acyl-carrier protein] + H2O (R10208, EC 4.2.1.59). Catalysed by 3-hydroxyacyl-[acyl-carrier protein] dehydratase / trans-2-decenoyl-[acyl-carrier protein] isomerase: fabA; 3-hydroxyacyl-[acyl-carrier-protein] dehydratase: fabZ.
* trans-2,3-Dehydroacyl-[acyl-carrier protein] <=> Acyl-[acyl-carrier protein]. Acyl-[acyl-carrier protein] + NAD+ <=> trans-2,3-Dehydroacyl-[acyl-carrier protein] + NADH + H+ (R01403, EC 1.3.1.9). Catalysed by enoyl-[acyl-carrier protein] reductase I: fabI; enoyl-[acyl-carrier protein] reductase / trans-2-enoyl-CoA reductase (NAD+): fabV.
* trans-2,3-Dehydroacyl-[acyl-carrier protein] <=> Acyl-[acyl-carrier protein]. Acyl-[acyl-carrier protein] + NADP+ <=> trans-2,3-Dehydroacyl-[acyl-carrier protein] + NADPH + H+ (R01404, EC 1.3.1.10). Catalysed by enoyl-[acyl-carrier protein] reductase I: fabI.
* Hexadecanoyl-[acp] + Malonyl-[acyl-carrier protein] => 3-Oxostearoyl-[acp]. Hexadecanoyl-[acp] + Malonyl-[acyl-carrier protein] <=> 3-Oxostearoyl-[acp] + Acyl-carrier protein + CO2 (R07762, EC 2.3.1.179, 2.3.1.41). Catalysed by 3-oxoacyl-[acyl-carrier-protein] synthase I: fabB; 3-oxoacyl-[acyl-carrier-protein] synthase II: fabF.
* 3-Oxostearoyl-[acp] <=> (3R)-3-Hydroxyoctadecanoyl-[acyl-carrier protein]. 3-Oxostearoyl-[acp] + NADPH + H+ <=> (3R)-3-Hydroxyoctadecanoyl-[acyl-carrier protein] + NADP+ (R07763, EC 1.1.1.100). Catalysed by 3-oxoacyl-[acyl-carrier protein] reductase: AMJAP_1613, AMJAP_2662.
* (3R)-3-Hydroxyoctadecanoyl-[acyl-carrier protein] <=> (2E)-Octadecenoyl-[acp]. (3R)-3-Hydroxyoctadecanoyl-[acyl-carrier protein] <=> (2E)-Octadecenoyl-[acp] + H2O (R07764, EC 2.3.1.-, 4.2.1.-). Catalysed by 3-hydroxyacyl-[acyl-carrier-protein] dehydratase: fabZ.
* (2E)-Octadecenoyl-[acp] <=> Octadecanoyl-[acyl-carrier protein]. (2E)-Octadecenoyl-[acp] + NADH + H+ <=> Octadecanoyl-[acyl-carrier protein] + NAD+ (R07765, EC 1.3.1.9). Catalysed by enoyl-[acyl-carrier protein] reductase I: fabI.
* trans-Dec-2-enoyl-[acp] <=> cis-Dec-3-enoyl-[acp] (R07639, EC 5.3.3.14). Catalysed by 3-hydroxyacyl-[acyl-carrier protein] dehydratase / trans-2-decenoyl-[acyl-carrier protein] isomerase: fabA.
* Long-chain fatty acid => Long-chain acyl-CoA. ATP + Long-chain fatty acid + CoA <=> AMP + Diphosphate + Long-chain acyl-CoA (R00390, EC 6.2.1.3). Catalysed by long-chain-fatty-acid---CoA ligase: fadD.

Other genes on the map
* acpP (AMJAP_1614): acyl carrier protein [K02078]

Name of this pathway: Fatty acid biosynthesis - Amphritea japonica
KEGG pathway ajp00061
Class: Metabolism > Lipid metabolism

Modules complete in this genome
* beta-Oxidation, acyl-CoA synthesis (M00086)
* Fatty acid biosynthesis, initiation (M00082)
* Fatty acid biosynthesis, elongation (M00083)
